Organism: Sorghum bicolor
Source: MapMan bin assignment (PLAZA 5.0)

Genes assigned to this bin (3):
- LOC8061644 (E3 ubiquitin-protein ligase RHF2A)
- LOC8081146 (E3 ubiquitin-protein ligase RHF2A)
- LOC110435650 (E3 ubiquitin-protein ligase RHF2A-like)

MapMan bin: Cell cycle organisation > germline development > embryogenesis > E3 ubiquitin protein ligase (RHF)
Identifier: 13.7.4.4
Parent bin: Cell cycle organisation > germline development > embryogenesis
